Organism: Methylibium petroleiphilum PM1, genome GCF_000015725.1 (Betaproteobacteria); 7 of 10 orthologous groups of one pathway present.

- ThrA, Homoserine dehydrogenase (COG0460; EC 1.1.1.3): MPE_RS07775 (WP_011829140.1, 438 aa)
  (1) L-homoserine + NAD(+) = L-aspartate 4-semialdehyde + NADH + H(+). (2) L-homoserine + NADP(+) = L-aspartate 4-semialdehyde + NADPH + H(+)
- MetC, Cystathionine gamma-synthase (COG0626; EC 2.5.1.48): MPE_RS08140 (WP_011829214.1, 399 aa), MPE_RS10850 (WP_011829743.1, 414 aa)
  O-succinyl-L-homoserine + L-cysteine = L,L-cystathionine + succinate + H(+)
- MET2, Homoserine O-acetyltransferase (COG2021; EC 2.3.1.31): MPE_RS04470 (WP_011828496.1, 350 aa), MPE_RS18110 (WP_011831157.1, 387 aa), MPE_RS22400 (WP_011831920.1, 347 aa)
  L-homoserine + acetyl-CoA = O-acetyl-L-homoserine + CoA
- MET17, O-acetylhomoserine sulfhydrylase (COG2873; EC 2.5.1.49): MPE_RS00130 (WP_011827629.1, 433 aa)
  O-acetyl-L-homoserine + methanethiol = L-methionine + acetate + H(+)
- MetH1, Methionine synthase I (cobalamin-dependent), methyltransferase domain (COG0646; EC 2.1.1.13): MPE_RS00820 (WP_011827767.1, 357 aa)
  (6S)-5-methyl-5,6,7,8-tetrahydrofolate + L-homocysteine = (6S)-5,6,7,8-tetrahydrofolate + L-methionine
- MetH2, Methionine synthase I, cobalamin-binding domain (COG1410; EC 2.1.1.13): MPE_RS00830 (WP_011827769.1, 923 aa)
  (6S)-5-methyl-5,6,7,8-tetrahydrofolate + L-homocysteine = (6S)-5,6,7,8-tetrahydrofolate + L-methionine
- MetK, S-adenosylmethionine synthetase (COG0192; EC 2.5.1.6): MPE_RS16420 (WP_011830828.1, 393 aa)
  L-methionine + ATP + H2O = S-adenosyl-L-methionine + phosphate + diphosphate
Not found in this genome: MetA (COG1897), MetE (COG0620), MetK2 (COG1812)

Pathway or system: Methionine biosynthesis.
